Organism: Manihot esculenta
Source: MapMan bin assignment (MapMan store resource 540)

Integrin-like protein (4):
LOC110604994, LOC110627860, LOC110630283, LOC110601901

Regulatory protein (IQD13) of linkage (2):
LOC110613572, LOC110626534

MapMan bin: Cytoskeleton organisation > cytoskeleton-plasma membrane-cell wall interface
Identifier: 20.6
Parent bin: Cytoskeleton organisation
Child terms with annotated genes: Cytoskeleton organisation > cytoskeleton-plasma membrane-cell wall interface > integrin-like protein (AT14a) (4); Cytoskeleton organisation > cytoskeleton-plasma membrane-cell wall interface > regulatory protein (IQD13) of microtubule-plasma membrane linkage (2)
